# Bacterial secretion system - Agromyces marinus
KEGG pathway amau03070
Organism: Agromyces marinus (Prokaryotes > Bacteria > Actinomycetota > Agromyces)
Genes are placed on KEGG's reference pathway by orthology. The organism may not use every step.
Only part of this genome's gene assignments is listed here.
Class: Environmental Information Processing > Membrane transport

[Genes]
  secA (DSM26151_09510): Protein translocase subunit SecA [K03070; EC 7.4.2.8]
  secD (DSM26151_16480): preprotein translocase subunit SecD [K03072]
  secE (DSM26151_04520): preprotein translocase subunit SecE [K03073]
  secF (DSM26151_16470): preprotein translocase subunit SecF [K03074]
  secG (DSM26151_15820): preprotein translocase subunit SecG [K03075]
  secY (DSM26151_23360): preprotein translocase subunit SecY [K03076]
  ffh (DSM26151_17930): Signal recognition particle protein [K03106; EC 3.6.5.4]
  ftsY (DSM26151_17950): fused signal recognition particle receptor [K03110]
  tatA (DSM26151_14740): sec-independent protein translocase protein TatA [K03116]
  tatB (DSM26151_19640): sec-independent protein translocase protein TatB [K03117]
  tatC (DSM26151_14730): sec-independent protein translocase protein TatC [K03118]
  yidC (DSM26151_30190): YidC/Oxa1 family membrane protein insertase [K03217]
